Organism: Punica granatum
Source: MapMan bin assignment (PLAZA 5.0)

Genes assigned to this bin (1):
- PGR044G2355

MapMan bin: Carbohydrate metabolism > sucrose metabolism > biosynthesis > cytosolic triose-phosphate isomerase
Identifier: 3.1.2.1
Parent bin: Carbohydrate metabolism > sucrose metabolism > biosynthesis
